Lipid IV(A) biosynthesis in Paludibacter jiangxiensis

Class: Glycolipid biosynthesis. Proteins placed by automatic annotation (unreviewed entries).

Sub-pathway: lipid IV(A) from (3R)-3-hydroxytetradecanoyl-[acyl-carrier-protein] and UDP-N-acetyl-alpha-D-glucosamine
Step 2 of 6: UDP-3-O-acyl-N-acetylglucosamine deacetylase (EC 3.5.1.108); 3-hydroxyacyl-[acyl-carrier-protein] dehydratase (EC 4.2.1.59). Genes: lpxC (PJIAN_1988, A0A161LDN9)
  a UDP-3-O-[(3R)-3-hydroxyacyl]-N-acetyl-alpha-D-glucosamine + H2O = a UDP-3-O-[(3R)-3-hydroxyacyl]-alpha-D-glucosamine + acetate [RHEA:67816]
  a (3R)-hydroxyacyl-[ACP] = a (2E)-enoyl-[ACP] + H2O [RHEA:13097]
Step 6 of 6: tetraacyldisaccharide 4'-kinase (EC 2.7.1.130). Genes: lpxK (PJIAN_1346, A0A170YFF4)
  a lipid A disaccharide + ATP = a lipid IVA + ADP + H(+) [RHEA:67840]
